A KEGG organism pathway
Organism: Sulfidibacter corallicola (Prokaryotes > Bacteria > Acidobacteriota > Sulfidibacter)
The steps and any description are KEGG's general ones. This genome's genes are matched to them by orthology.

Reactions
  Phenylacetic acid => Phenylacetyl-CoA. ATP + Phenylacetic acid + CoA <=> AMP + Diphosphate + Phenylacetyl-CoA (R02539, EC 6.2.1.30). Catalysed by phenylacetate-CoA ligase: J3U87_28695.
  Phenylacetyl-CoA => 2-(1,2-Epoxy-1,2-dihydrophenyl)acetyl-CoA. Phenylacetyl-CoA + Oxygen + NADPH + H+ <=> 2-(1,2-Epoxy-1,2-dihydrophenyl)acetyl-CoA + H2O + NADP+ (R09838, EC 1.14.13.149). Catalysed by ring-1,2-phenylacetyl-CoA epoxidase subunit PaaE: J3U87_33165.
  (3S)-3-Hydroxyadipyl-CoA => 3-Oxoadipyl-CoA. (3S)-3-Hydroxyadipyl-CoA + NAD+ <=> 3-Oxoadipyl-CoA + NADH + H+ (R06941, EC 1.1.1.157). Catalysed by 3-hydroxybutyryl-CoA dehydrogenase: J3U87_15475.
  Phenylpyruvate <=> L-Phenylalanine. L-Phenylalanine + 2-Oxoglutarate <=> Phenylpyruvate + L-Glutamate (R00694, EC 2.6.1.1, 2.6.1.9). Catalysed by aspartate aminotransferase: J3U87_09900, J3U87_15970; histidinol-phosphate aminotransferase: J3U87_34780; aspartate aminotransferase: J3U87_22640.
  D-Phenylalanine => Phenylpyruvate. D-Phenylalanine + H2O + Quinone <=> Phenylpyruvate + Ammonia + Hydroquinone (R01374, EC 1.4.5.1). Catalysed by D-amino-acid dehydrogenase: J3U87_18350.
  Phenylpyruvate => 2-Hydroxyphenylacetate. Phenylpyruvate + Oxygen <=> 2-Hydroxyphenylacetate + CO2 (R01372, EC 1.13.11.27). Catalysed by 4-hydroxyphenylpyruvate dioxygenase: hppD (J3U87_25320), hppD (J3U87_07855).
  2-Phenylacetamide => Phenylacetic acid. 2-Phenylacetamide + H2O <=> Phenylacetic acid + Ammonia (R02540, EC 3.5.1.4). Catalysed by amidase: J3U87_25550.
  L-Phenylalanine => 2-Phenylacetamide. L-Phenylalanine + Oxygen <=> 2-Phenylacetamide + CO2 (R00698, EC 1.11.1.21). Catalysed by catalase-peroxidase: katG (J3U87_26275).
  L-Phenylalanine => Phenethylamine. L-Phenylalanine <=> Phenethylamine + CO2 (R00699, EC 4.1.1.28). Catalysed by aromatic-L-amino-acid/L-tryptophan decarboxylase: J3U87_24490, J3U87_03535, J3U87_10415.
  Phenethylamine <=> Phenylacetaldehyde. Phenethylamine + Oxygen + H2O <=> Phenylacetaldehyde + Ammonia + Hydrogen peroxide (R02613, EC 1.4.3.4). Catalysed by monoamine oxidase: J3U87_34050.
  L-Phenylalanine => L-Tyrosine. Tetrahydrobiopterin + L-Phenylalanine + Oxygen <=> Dihydrobiopterin + L-Tyrosine + H2O (R01795, EC 1.14.16.1). Catalysed by phenylalanine-4-hydroxylase: J3U87_09450.

Name of this pathway: Phenylalanine metabolism - Sulfidibacter corallicola
KEGG pathway scor00360
Class: Metabolism > Amino acid metabolism
